Pyruvate oxidation in Vulcanisaeta distributa DSM 14429

Genome GCF_000148385.1 (Crenarchaeota); 4 of 10 orthologous groups present.

- PorA, Pyruvate:ferredoxin oxidoreductase or related 2-oxoacid:ferredoxin oxidoreductase, alpha subunit (COG0674; EC 1.2.7.1): VDIS_RS01915 (WP_013335518.1, 643 aa), VDIS_RS02545 (WP_013335646.1, 415 aa), VDIS_RS03415 (WP_013335813.1, 409 aa), VDIS_RS07155 (WP_013336565.1, 629 aa), VDIS_RS09535 (WP_013337034.1, 410 aa), VDIS_RS09780 (WP_013337084.1, 404 aa), VDIS_RS11190 (WP_013337369.1, 393 aa), VDIS_RS13055 (WP_281041834.1, 105 aa)
  2 oxidized [2Fe-2S]-[ferredoxin] + pyruvate + CoA = 2 reduced [2Fe-2S]-[ferredoxin] + acetyl-CoA + CO2 + H(+)
- PorB, Pyruvate:ferredoxin oxidoreductase or related 2-oxoacid:ferredoxin oxidoreductase, beta subunit (COG1013; EC 1.2.7.1): VDIS_RS02550 (WP_013335647.1, 340 aa), VDIS_RS03420 (WP_013335814.1, 323 aa), VDIS_RS05220 (WP_052885894.1, 307 aa), VDIS_RS07160 (WP_013336566.1, 316 aa), VDIS_RS07825 (WP_013336695.1, 279 aa), VDIS_RS09540 (WP_013337035.1, 315 aa), VDIS_RS09775 (WP_013337083.1, 301 aa), VDIS_RS11195 (WP_013337370.1, 278 aa)
  2 oxidized [2Fe-2S]-[ferredoxin] + pyruvate + CoA = 2 reduced [2Fe-2S]-[ferredoxin] + acetyl-CoA + CO2 + H(+)
- PorG, Pyruvate:ferredoxin oxidoreductase or related 2-oxoacid:ferredoxin oxidoreductase, gamma subunit (COG1014; EC 1.2.7.1): VDIS_RS01085 (WP_013335359.1, 147 aa), VDIS_RS01915 (WP_013335518.1, 643 aa), VDIS_RS03405 (WP_245522589.1, 179 aa), VDIS_RS03870 (WP_013335901.1, 196 aa), VDIS_RS07155 (WP_013336565.1, 629 aa), VDIS_RS07835 (WP_148678288.1, 199 aa), VDIS_RS09525 (WP_013337032.1, 186 aa), VDIS_RS09790 (WP_013337086.1, 184 aa), VDIS_RS11200 (WP_013337371.1, 196 aa)
  2 oxidized [2Fe-2S]-[ferredoxin] + pyruvate + CoA = 2 reduced [2Fe-2S]-[ferredoxin] + acetyl-CoA + CO2 + H(+)
- PorD, Pyruvate:ferredoxin oxidoreductase or related 2-oxoacid:ferredoxin oxidoreductase, delta subunit (COG1144; EC 1.2.7.1): VDIS_RS02540 (WP_013335645.1, 366 aa), VDIS_RS03410 (WP_013335812.1, 117 aa), VDIS_RS09530 (WP_052885821.1, 106 aa), VDIS_RS09785 (WP_013337085.1, 91 aa), VDIS_RS10650 (WP_245522515.1, 447 aa)
  2 oxidized [2Fe-2S]-[ferredoxin] + pyruvate + CoA = 2 reduced [2Fe-2S]-[ferredoxin] + acetyl-CoA + CO2 + H(+)
Not found in this genome: AcoB (COG0022), AceF (COG0508), AcoA (COG1071), PflD (COG1882), AceE (COG2609), PDC1 (COG3961)
